N(7)-methylguanine-tRNA biosynthesis in Leptospira jelokensis

Class: tRNA modification. Proteins placed by automatic annotation (unreviewed entries).

Member: tRNA (guanine(46)-N(7))-methyltransferase (EC 2.1.1.33). Genes: trmB (EHQ62_18375, A0A4Z0ZP00)
  guanosine(46) in tRNA + S-adenosyl-L-methionine = N(7)-methylguanosine(46) in tRNA + S-adenosyl-L-homocysteine [RHEA:42708]
